UDP-alpha-D-glucuronate biosynthesis in Streptomyces atratus

Class: Nucleotide-sugar biosynthesis. Proteins placed by automatic annotation (unreviewed entries).

Sub-pathway: UDP-alpha-D-glucuronate from UDP-alpha-D-glucose
Step 1 of 1: UDP-glucose 6-dehydrogenase (EC 1.1.1.22). Genes: SAMN02787144_102363 (A0A1K2EV33)
  UDP-alpha-D-glucose + 2 NAD(+) + H2O = UDP-alpha-D-glucuronate + 2 NADH + 3 H(+) [RHEA:23596]
